L-histidine biosynthesis in Luteimonas chenhongjianii

Class: Amino-acid biosynthesis. Proteins placed by automatic annotation (unreviewed entries).

Sub-pathway: L-histidine from 5-phospho-alpha-D-ribose 1-diphosphate
Step 1 of 9: ATP phosphoribosyltransferase (EC 2.4.2.17). Genes: hisG (CNR27_08105, A0A290XE41)
  1-(5-phospho-beta-D-ribosyl)-ATP + diphosphate = 5-phospho-alpha-D-ribose 1-diphosphate + ATP [RHEA:18473]
Step 3 of 9: phosphoribosyl-AMP cyclohydrolase (EC 3.5.4.19); phosphoribosyl-ATP diphosphatase (EC 3.6.1.31). Genes: hisI (CNR27_08140, A0A290XE59)
  1-(5-phospho-beta-D-ribosyl)-5'-AMP + H2O = 1-(5-phospho-beta-D-ribosyl)-5-[(5-phospho-beta-D-ribosylamino)methylideneamino]imidazole-4-carboxamide [RHEA:20049]
  1-(5-phospho-beta-D-ribosyl)-ATP + H2O = 1-(5-phospho-beta-D-ribosyl)-5'-AMP + diphosphate + H(+) [RHEA:22828]
Step 4 of 9: 1-(5-phosphoribosyl)-5-[(5-phosphoribosylamino)methylideneamino]imidazole-4-carboxamide isomerase (EC 5.3.1.16). Genes: hisA (CNR27_08130, A0A290XE37)
  1-(5-phospho-beta-D-ribosyl)-5-[(5-phospho-beta-D-ribosylamino)methylideneamino]imidazole-4-carboxamide = 5-[(5-phospho-1-deoxy-D-ribulos-1-ylimino)methylamino]-1-(5-phospho-beta-D-ribosyl)imidazole-4-carboxamide [RHEA:15469]
Step 5 of 9: imidazole glycerol-phosphate synthase (EC 4.3.2.10). Genes: hisF (CNR27_08135, A0A290XEP0)
  5-[(5-phospho-1-deoxy-D-ribulos-1-ylimino)methylamino]-1-(5-phospho-beta-D-ribosyl)imidazole-4-carboxamide + L-glutamine = D-erythro-1-(imidazol-4-yl)glycerol 3-phosphate + 5-amino-1-(5-phospho-beta-D-ribosyl)imidazole-4-carboxamide + L-glutamate + H(+) [RHEA:24793]
Step 5 of 9: imidazole glycerol-phosphate synthase (EC 4.3.2.10); glutaminase (EC 3.5.1.2). Genes: hisH (CNR27_08125, A0A290XE16)
  5-[(5-phospho-1-deoxy-D-ribulos-1-ylimino)methylamino]-1-(5-phospho-beta-D-ribosyl)imidazole-4-carboxamide + L-glutamine = D-erythro-1-(imidazol-4-yl)glycerol 3-phosphate + 5-amino-1-(5-phospho-beta-D-ribosyl)imidazole-4-carboxamide + L-glutamate + H(+) [RHEA:24793]
  L-glutamine + H2O = L-glutamate + NH4(+) [RHEA:15889]
Step 6 of 9: imidazoleglycerol-phosphate dehydratase (EC 4.2.1.19); histidinol-phosphatase (EC 3.1.3.15). Genes: hisB (CNR27_08120, A0A290XE94)
  D-erythro-1-(imidazol-4-yl)glycerol 3-phosphate = 3-(imidazol-4-yl)-2-oxopropyl phosphate + H2O [RHEA:11040]
  L-histidinol phosphate + H2O = L-histidinol + phosphate [RHEA:14465]
Step 7 of 9: histidinol-phosphate transaminase (EC 2.6.1.9). Genes: hisC (CNR27_08115, A0A290XE30)
  L-histidinol phosphate + 2-oxoglutarate = 3-(imidazol-4-yl)-2-oxopropyl phosphate + L-glutamate [RHEA:23744]
Step 9 of 9: histidinol dehydrogenase (EC 1.1.1.23). Genes: hisD (CNR27_08110, A0A290XEA6)
  L-histidinol + 2 NAD(+) + H2O = L-histidine + 2 NADH + 3 H(+) [RHEA:20641]
